Organism: Ananas comosus
Source: MapMan bin assignment (PLAZA 5.0)

Genes assigned to this bin (1):
- Aco017732

MapMan bin: Protein translocation > nucleus > nucleocytoplasmic transport > nuclear pore complex (NPC) > cytoplasmic filaments > nucleoporin (CG1)
Identifier: 23.5.1.1.7.2
Parent bin: Protein translocation > nucleus > nucleocytoplasmic transport > nuclear pore complex (NPC) > cytoplasmic filaments
